Carbon fixation in photosynthetic organisms in Arthroderma benhamiae (strain ATCC MYA-4681 / CBS 112371)
Subsystem of Path2Models BMID000000141028, a genome-scale metabolic model of Arthroderma benhamiae (strain ATCC MYA-4681 / CBS 112371). It holds 17 reactions and 19 genes.
The model assigns no subsystems; reactions are grouped by the KEGG pathway of their KEGG reaction, so a group may be only a fragment of its pathway. Arrows are two-way because the pipeline did not curate directions.

- D-fructofuranose 1,6-bisphosphate(4-) ⇌ D-glyceraldehyde 3-phosphate + glycerone phosphate in the intracellular. D-fructose-1,6-bisphosphate D-glyceraldehyde-3-phosphate-lyase (glycerone-phosphate-forming) (EC 4.1.2.13), encoded by ARB_02876 or ARB_02934.
- H(+) + NADH(2-) + 3-phosphonato-D-glyceroyl phosphate(4-) ⇌ D-glyceraldehyde 3-phosphate + NAD(+) + phosphate in the intracellular. D-glyceraldehyde-3-phosphate:NAD+ oxidoreductase (phosphorylating) (EC 1.2.1.12, 1.2.1.13, 1.2.1.59), encoded by ARB_00831.
- glycerone phosphate ⇌ D-glyceraldehyde 3-phosphate in the intracellular. D-glyceraldehyde-3-phosphate aldose-ketose-isomerase (EC 5.3.1.1), encoded by ARB_01423 or ARB_03343.
- sedoheptulose 7-phosphate(2-) + D-glyceraldehyde 3-phosphate ⇌ D-xylulose 5-phosphate(2-) + D-ribose 5-phosphate in the intracellular. Sedoheptulose-7-phosphate:D-glyceraldehyde-3-phosphate glycolaldehyde transferase (EC 2.2.1.1), encoded by ARB_01764.
- D-ribulose 5-phosphate(2-) ⇌ D-ribose 5-phosphate in the intracellular. D-ribose-5-phosphate aldose-ketose-isomerase (EC 5.3.1.20, 5.3.1.6), encoded by ARB_01424 or ARB_02758.
- D-xylulose 5-phosphate(2-) + D-erythrose 4-phosphate(2-) ⇌ D-glyceraldehyde 3-phosphate + beta-D-fructofuranose 6-phosphate(2-) in the intracellular. D-Fructose 6-phosphate:D-glyceraldehyde-3-phosphate glycolaldehyde transferase (EC 2.2.1.1), encoded by ARB_01764.
- H(+) + 3-phosphonato-D-glyceroyl phosphate(4-) + NADPH ⇌ NADP(+) + D-glyceraldehyde 3-phosphate + phosphate in the intracellular. D-glyceraldehyde-3-phosphate:NADP+ oxidoreductase (phosphorylating) (EC 1.2.1.13, 1.2.1.59), encoded by ARB_00831.
- CO(2) + pyruvate + NADPH ⇌ NADP(+) + (S)-malate in the intracellular. (S)-Malate:NADP+ oxidoreductase(oxaloacetate-decarboxylating) (EC 1.1.1.38, 1.1.1.39, 1.1.1.40, 4.1.1.3), encoded by ARB_05242.
- H(+) + NADH(2-) + oxaloacetate ⇌ NAD(+) + (S)-malate in the intracellular. (S)-malate:NAD+ oxidoreductase (EC 1.1.1.299, 1.1.1.37, 1.1.1.38), encoded by ARB_00653 or ARB_04281.
- NAD(+) + (S)-malate ⇌ NADH(2-) + CO(2) + pyruvate in the intracellular. (S)-malate:NAD+ oxidoreductase (decarboxylating) (EC 1.1.1.38, 1.1.1.39, 1.1.1.40, 4.1.1.3), encoded by ARB_05242.
- CO(2) + ADP + phosphoenolpyruvate ⇌ ATP + oxaloacetate in the intracellular. ATP:oxaloacetate carboxy-lyase (transphosphorylating;phosphoenolpyruvate-forming) (EC 4.1.1.49), encoded by ARB_02968.
- oxaloacetate + L-glutamate ⇌ 2-oxoglutarate + L-aspartate(1-) in the intracellular. L-Aspartate:2-oxoglutarate aminotransferase (EC 2.6.1.1), encoded by ARB_03740 or ARB_05138.
- pyruvate + L-glutamate ⇌ 2-oxoglutarate + L-alanine zwitterion in the intracellular. L-Alanine:2-oxoglutarate aminotransferase (EC 2.6.1.2), encoded by ARB_02969 or ARB_08028.
- H(+) + oxaloacetate + phosphate ⇌ CO(2) + H2O + phosphoenolpyruvate in the intracellular. phosphate:oxaloacetate carboxy-lyase (adding phosphate;phosphoenolpyruvate-forming) (EC 4.1.1.31), encoded by ARB_02968.
- H2O + D-fructofuranose 1,6-bisphosphate(4-) ⇌ beta-D-fructofuranose 6-phosphate(2-) + phosphate in the intracellular. D-Fructose-1,6-bisphosphate 1-phosphohydrolase (EC 3.1.3.11), encoded by ARB_02323 or ARB_05993.
- D-erythrose 4-phosphate(2-) + glycerone phosphate ⇌ sedoheptulose 1,7-bisphosphate(4-) in the intracellular. Sedoheptulose 1,7-bisphosphate D-glyceraldehyde-3-phosphate-lyase (EC 4.1.2.-, 4.1.2.13), encoded by ARB_02876 or ARB_02934.
- 3-phosphonato-D-glyceroyl phosphate(4-) + ADP ⇌ 3-phospho-D-glycerate + ATP in the intracellular. ATP:3-phospho-D-glycerate 1-phosphotransferase (EC 2.7.2.3), encoded by ARB_03190.